Organism: Caballeronia glathei. Proteins placed by automatic annotation (unreviewed entries).

Sub-pathway: phenylpyruvate from prephenate
Step 1 of 1: prephenate dehydratase (EC 4.2.1.51); chorismate mutase (EC 5.4.99.5). Genes: BG61_26020 (A0A069PSY4)
  prephenate + H(+) = 3-phenylpyruvate + CO2 + H2O [RHEA:21648]
  chorismate = prephenate [RHEA:13897]

Pathway: L-phenylalanine biosynthesis (amino-acid biosynthesis) in Caballeronia glathei.
